A KEGG organism pathway
Organism: Anopheles marshallii (Eukaryotes > Animals > Insects > Diptera)
Projected from a reference pathway through KEGG orthologs, so not all of it need apply to this organism.
Only part of this genome's gene assignments is listed here.

Reaction sequence 1:
Step 1: Acyl-CoA + Acetyl-CoA => 3-Oxoacyl-CoA. Acyl-CoA + Acetyl-CoA <=> CoA + 3-Oxoacyl-CoA (R00391, EC 2.3.1.16). Catalysed by acetyl-CoA acyltransferase 2: yip2 (128714161); acetyl-CoA acyltransferase: Mtpbeta (128719014).
Step 2: 3-Oxoacyl-CoA <=> (3S)-3-Hydroxyacyl-CoA. (3S)-3-Hydroxyacyl-CoA + NAD+ <=> 3-Oxoacyl-CoA + NADH + H+ (R01778, EC 1.1.1.211). Catalysed by enoyl-CoA hydratase / long-chain 3-hydroxyacyl-CoA dehydrogenase: Mtpalpha (128711362).
Step 3: (3S)-3-Hydroxyacyl-CoA <=> trans-2,3-Dehydroacyl-CoA. (3S)-3-Hydroxyacyl-CoA <=> trans-2,3-Dehydroacyl-CoA + H2O (R02685, EC 4.2.1.17). Catalysed by enoyl-CoA hydratase: Echs1 (128719206); enoyl-CoA hydratase / long-chain 3-hydroxyacyl-CoA dehydrogenase: Mtpalpha.
Step 4: trans-2,3-Dehydroacyl-CoA => Acyl-CoA. Acyl-CoA + NADP+ <=> trans-2,3-Dehydroacyl-CoA + NADPH + H+ (R07162, EC 1.3.1.38). Catalysed by mitochondrial enoyl-[acyl-carrier protein] reductase / trans-2-enoyl-CoA reductase: 128707444.
Step 5: From the substrate of step 1: Butanoyl-CoA + Acetyl-CoA => 3-Oxohexanoyl-CoA. Acetyl-CoA + Butanoyl-CoA <=> CoA + 3-Oxohexanoyl-CoA (R01177, EC 2.3.1.16). Catalysed by acetyl-CoA acyltransferase 2: yip2; acetyl-CoA acyltransferase: Mtpbeta.
Step 6: 3-Oxohexanoyl-CoA <=> (S)-Hydroxyhexanoyl-CoA. (S)-Hydroxyhexanoyl-CoA + NAD+ <=> 3-Oxohexanoyl-CoA + NADH + H+ (R04748, EC 1.1.1.211). Catalysed by enoyl-CoA hydratase / long-chain 3-hydroxyacyl-CoA dehydrogenase: Mtpalpha.
Step 7: (S)-Hydroxyhexanoyl-CoA <=> trans-Hex-2-enoyl-CoA. (S)-Hydroxyhexanoyl-CoA <=> trans-Hex-2-enoyl-CoA + H2O (R04749, EC 4.2.1.17). Catalysed by enoyl-CoA hydratase: Echs1; enoyl-CoA hydratase / long-chain 3-hydroxyacyl-CoA dehydrogenase: Mtpalpha.
Step 8: trans-Hex-2-enoyl-CoA => Hexanoyl-CoA. trans-Hex-2-enoyl-CoA + NADPH + H+ <=> Hexanoyl-CoA + NADP+ (R06985, EC 1.3.1.38). Catalysed by mitochondrial enoyl-[acyl-carrier protein] reductase / trans-2-enoyl-CoA reductase: 128707444.
Step 9: Hexanoyl-CoA + Acetyl-CoA => 3-Oxooctanoyl-CoA. Hexanoyl-CoA + Acetyl-CoA <=> CoA + 3-Oxooctanoyl-CoA (R04747, EC 2.3.1.16). Catalysed by acetyl-CoA acyltransferase 2: yip2; acetyl-CoA acyltransferase: Mtpbeta.
Step 10: 3-Oxooctanoyl-CoA <=> (S)-3-Hydroxyoctanoyl-CoA. (S)-3-Hydroxyoctanoyl-CoA + NAD+ <=> 3-Oxooctanoyl-CoA + NADH + H+ (R04745, EC 1.1.1.211). Catalysed by enoyl-CoA hydratase / long-chain 3-hydroxyacyl-CoA dehydrogenase: Mtpalpha.
Step 11: (S)-3-Hydroxyoctanoyl-CoA <=> trans-Oct-2-enoyl-CoA. (S)-3-Hydroxyoctanoyl-CoA <=> trans-Oct-2-enoyl-CoA + H2O (R04746, EC 4.2.1.17). Catalysed by enoyl-CoA hydratase: Echs1; enoyl-CoA hydratase / long-chain 3-hydroxyacyl-CoA dehydrogenase: Mtpalpha.
Step 12: trans-Oct-2-enoyl-CoA => Octanoyl-CoA. Octanoyl-CoA + NADP+ <=> trans-Oct-2-enoyl-CoA + NADPH + H+ (R03776, EC 1.3.1.38). Catalysed by mitochondrial enoyl-[acyl-carrier protein] reductase / trans-2-enoyl-CoA reductase: 128707444.
Step 13: Octanoyl-CoA + Acetyl-CoA => 3-Oxodecanoyl-CoA. Octanoyl-CoA + Acetyl-CoA <=> CoA + 3-Oxodecanoyl-CoA (R03778, EC 2.3.1.16). Catalysed by acetyl-CoA acyltransferase 2: yip2; acetyl-CoA acyltransferase: Mtpbeta.
Step 14: 3-Oxodecanoyl-CoA <=> (S)-Hydroxydecanoyl-CoA. (S)-Hydroxydecanoyl-CoA + NAD+ <=> 3-Oxodecanoyl-CoA + NADH + H+ (R04743, EC 1.1.1.211). Catalysed by enoyl-CoA hydratase / long-chain 3-hydroxyacyl-CoA dehydrogenase: Mtpalpha.
Step 15: (S)-Hydroxydecanoyl-CoA <=> trans-Dec-2-enoyl-CoA. (S)-Hydroxydecanoyl-CoA <=> trans-Dec-2-enoyl-CoA + H2O (R04744, EC 4.2.1.17). Catalysed by enoyl-CoA hydratase: Echs1; enoyl-CoA hydratase / long-chain 3-hydroxyacyl-CoA dehydrogenase: Mtpalpha.
Step 16: trans-Dec-2-enoyl-CoA => Decanoyl-CoA. Decanoyl-CoA + NADP+ <=> trans-Dec-2-enoyl-CoA + NADPH + H+ (R04753, EC 1.3.1.38). Catalysed by mitochondrial enoyl-[acyl-carrier protein] reductase / trans-2-enoyl-CoA reductase: 128707444.
Step 17: Decanoyl-CoA + Acetyl-CoA => 3-Oxododecanoyl-CoA. Decanoyl-CoA + Acetyl-CoA <=> CoA + 3-Oxododecanoyl-CoA (R04742, EC 2.3.1.16). Catalysed by acetyl-CoA acyltransferase 2: yip2; acetyl-CoA acyltransferase: Mtpbeta.
Step 18: 3-Oxododecanoyl-CoA <=> (S)-3-Hydroxydodecanoyl-CoA. (S)-3-Hydroxydodecanoyl-CoA + NAD+ <=> 3-Oxododecanoyl-CoA + NADH + H+ (R04741, EC 1.1.1.211). Catalysed by enoyl-CoA hydratase / long-chain 3-hydroxyacyl-CoA dehydrogenase: Mtpalpha.
Step 19: (S)-3-Hydroxydodecanoyl-CoA <=> 2-trans-Dodecenoyl-CoA. (S)-3-Hydroxydodecanoyl-CoA <=> 2-trans-Dodecenoyl-CoA + H2O (R04170, EC 4.2.1.17). Catalysed by enoyl-CoA hydratase: Echs1; enoyl-CoA hydratase / long-chain 3-hydroxyacyl-CoA dehydrogenase: Mtpalpha.
Step 20: 2-trans-Dodecenoyl-CoA => Lauroyl-CoA. Lauroyl-CoA + NADP+ <=> 2-trans-Dodecenoyl-CoA + NADPH + H+ (R03856, EC 1.3.1.38). Catalysed by mitochondrial enoyl-[acyl-carrier protein] reductase / trans-2-enoyl-CoA reductase: 128707444.
Step 21: Lauroyl-CoA + Acetyl-CoA => 3-Oxotetradecanoyl-CoA. Lauroyl-CoA + Acetyl-CoA <=> CoA + 3-Oxotetradecanoyl-CoA (R03858, EC 2.3.1.16). Catalysed by acetyl-CoA acyltransferase 2: yip2; acetyl-CoA acyltransferase: Mtpbeta.
Step 22: 3-Oxotetradecanoyl-CoA <=> (S)-3-Hydroxytetradecanoyl-CoA. (S)-3-Hydroxytetradecanoyl-CoA + NAD+ <=> 3-Oxotetradecanoyl-CoA + NADH (R04739, EC 1.1.1.211). Catalysed by enoyl-CoA hydratase / long-chain 3-hydroxyacyl-CoA dehydrogenase: Mtpalpha.
Step 23: (S)-3-Hydroxytetradecanoyl-CoA <=> trans-Tetradec-2-enoyl-CoA. (S)-3-Hydroxytetradecanoyl-CoA <=> trans-Tetradec-2-enoyl-CoA + H2O (R04740, EC 4.2.1.17). Catalysed by enoyl-CoA hydratase: Echs1; enoyl-CoA hydratase / long-chain 3-hydroxyacyl-CoA dehydrogenase: Mtpalpha.
Step 24: trans-Tetradec-2-enoyl-CoA => Tetradecanoyl-CoA. Tetradecanoyl-CoA + NADP+ <=> trans-Tetradec-2-enoyl-CoA + NADPH + H+ (R03989, EC 1.3.1.38). Catalysed by mitochondrial enoyl-[acyl-carrier protein] reductase / trans-2-enoyl-CoA reductase: 128707444.
Step 25: Tetradecanoyl-CoA + Acetyl-CoA => 3-Oxopalmitoyl-CoA. Tetradecanoyl-CoA + Acetyl-CoA <=> CoA + 3-Oxopalmitoyl-CoA (R03991, EC 2.3.1.16). Catalysed by acetyl-CoA acyltransferase 2: yip2; acetyl-CoA acyltransferase: Mtpbeta.
Step 26: 3-Oxopalmitoyl-CoA <=> (S)-3-Hydroxyhexadecanoyl-CoA. (S)-3-Hydroxyhexadecanoyl-CoA + NAD+ <=> 3-Oxopalmitoyl-CoA + NADH + H+ (R04737, EC 1.1.1.211). Catalysed by enoyl-CoA hydratase / long-chain 3-hydroxyacyl-CoA dehydrogenase: Mtpalpha.
Step 27: (S)-3-Hydroxyhexadecanoyl-CoA <=> trans-Hexadec-2-enoyl-CoA. (S)-3-Hydroxyhexadecanoyl-CoA <=> trans-Hexadec-2-enoyl-CoA + H2O (R04738, EC 4.2.1.17). Catalysed by enoyl-CoA hydratase: Echs1; enoyl-CoA hydratase / long-chain 3-hydroxyacyl-CoA dehydrogenase: Mtpalpha.
Step 28: trans-Hexadec-2-enoyl-CoA => Palmitoyl-CoA. Palmitoyl-CoA + NADP+ <=> trans-Hexadec-2-enoyl-CoA + NADPH + H+ (R01278, EC 1.3.1.38). Catalysed by mitochondrial enoyl-[acyl-carrier protein] reductase / trans-2-enoyl-CoA reductase: 128707444.

Further reactions:
Malonyl-CoA + Very-long-chain acyl-CoA => Very-long-chain 3-oxoacyl-CoA. Very-long-chain acyl-CoA + Malonyl-CoA <=> Very-long-chain 3-oxoacyl-CoA + CO2 + CoA (R10825, EC 2.3.1.199). Catalysed by elongation of very long chain fatty acids protein 6: Baldspot (128716357); elongation of very long chain fatty acids protein 1: 128716234; elongation of very long chain fatty acids protein 4: 128716233.
Very-long-chain 3-oxoacyl-CoA => Very-long-chain (3R)-3-hydroxyacyl-CoA. Very-long-chain (3R)-3-hydroxyacyl-CoA + NADP+ <=> Very-long-chain 3-oxoacyl-CoA + NADPH + H+ (R10826, EC 1.1.1.330). Catalysed by 17beta-estradiol 17-dehydrogenase / very-long-chain 3-oxoacyl-CoA reductase: spidey (128718115).
Very-long-chain trans-2,3-dehydroacyl-CoA => Long-chain acyl-CoA. Very-long-chain acyl-CoA + NADP+ <=> Very-long-chain trans-2,3-dehydroacyl-CoA + NADPH + H+ (R10828, EC 1.3.1.93). Catalysed by very-long-chain enoyl-CoA reductase: Sc2 (128718422).

Name of this pathway: Fatty acid elongation - Anopheles marshallii
KEGG pathway amrs00062
Class: Metabolism > Lipid metabolism

Modules complete in this genome:
Fatty acid elongation in mitochondria (M00085)
